Peptidoglycan recycling in Stenotrophomonas koreensis

Class: Cell wall biogenesis. Proteins placed by automatic annotation (unreviewed entries).

Member: anhydro-N-acetylmuramic acid kinase (EC 2.7.1.170). Genes: anmK (ABB25_09615, A0A0R0BJV5)
  1,6-anhydro-N-acetyl-beta-muramate + ATP + H2O = N-acetyl-D-muramate 6-phosphate + ADP + H(+) [RHEA:24952]
Member: UDP-N-acetylmuramate L-alanyl-gamma-D-glutamyl-meso-2,6-diaminoheptanedioate ligase (EC 6.3.2.45). Genes: mpl (ABB25_11505, A0A0R0BEK8)
  UDP-N-acetyl-alpha-D-muramate + L-alanyl-gamma-D-glutamyl-meso-2,6-diaminopimelate + ATP = UDP-N-acetyl-alpha-D-muramoyl-L-alanyl-gamma-D-glutamyl-meso-2,6-diaminopimelate + ADP + phosphate + H(+) [RHEA:29563]
Other members. Genes: nagZ (ABB25_02905, A0A0R0C147)
